A KEGG organism pathway
Organism: Maridesulfovibrio salexigens (Prokaryotes > Bacteria > Thermodesulfobacteriota > Maridesulfovibrio)
Projected from a reference pathway through KEGG orthologs, so not all of it need apply to this organism.

Reaction sequence 1
Step 1: Glycine + Lipoylprotein <=> [Protein]-S8-aminomethyldihydrolipoyllysine + CO2 (R03425, EC 1.4.4.2). Catalysed by glycine cleavage system P protein (glycine dehydrogenase) subunit 1: Desal_2995; glycine cleavage system P protein (glycine dehydrogenase) subunit 2: Desal_2996.
Step 2: [Protein]-S8-aminomethyldihydrolipoyllysine + Tetrahydrofolate <=> Dihydrolipoylprotein + 5,10-Methylenetetrahydrofolate + Ammonia (R04125, EC 2.1.2.10). Catalysed by glycine cleavage system T protein (aminomethyltransferase): Desal_1927.
Step 3: Dihydrolipoylprotein <=> Lipoylprotein. Dihydrolipoylprotein + NAD+ <=> Lipoylprotein + NADH + H+ (R03815, EC 1.8.1.4). Catalysed by dihydrolipoyl dehydrogenase: Desal_2997, Desal_3027.
Step 4: From the substrate of step 2: Glycine + Tetrahydrofolate => Ammonia + 5,10-Methylenetetrahydrofolate. Glycine + Tetrahydrofolate + NAD+ <=> 5,10-Methylenetetrahydrofolate + Ammonia + CO2 + NADH + H+ (R01221, EC 1.4.1.27). Catalysed by glycine cleavage system P protein (glycine dehydrogenase) subunit 1: Desal_2995; glycine cleavage system P protein (glycine dehydrogenase) subunit 2: Desal_2996; dihydrolipoyl dehydrogenase: Desal_2997, Desal_3027; glycine cleavage system T protein (aminomethyltransferase): Desal_1927; glycine cleavage system H protein: Desal_2994, Desal_3026.

Reaction sequence 2 (genes listed for only part of it)
Step 1: Octanoyl-[acp] => [Lipoyl-carrier protein E2]-N6-octanoyl-L-lysine. Reaction R12427. No gene is listed for this step.
Step 2: [Lipoyl-carrier protein E2]-N6-octanoyl-L-lysine => Enzyme N6-(dihydrolipoyl)lysine. [Lipoyl-carrier protein E2]-N6-octanoyl-L-lysine + [Fe-S] cluster scaffold protein carrying a [4Fe-4S]2+ cluster + 2 S-Adenosyl-L-methionine + 2 Reduced [2Fe-2S] ferredoxin + 8 H+ <=> Enzyme N6-(dihydrolipoyl)lysine + [Fe-S] cluster scaffold protein + 2 Hydrogen sulfide + 4 Fe2+ + 2 L-Methionine + 2 5'-Deoxyadenosine + 2 Oxidized [2Fe-2S] ferredoxin (R12423, EC 2.8.1.8). Catalysed by lipoyl synthase: Desal_2806, Desal_3025.
Step 3: From the substrate of step 1: Octanoyl-[acp] => [Glycine cleavage system H]-N6-octanoyl-L-lysine. Reaction R12428. No gene is listed for this step.
Step 4: [Glycine cleavage system H]-N6-octanoyl-L-lysine => Dihydrolipoylprotein. [Glycine cleavage system H]-N6-octanoyl-L-lysine + [Fe-S] cluster scaffold protein carrying a [4Fe-4S]2+ cluster + 2 S-Adenosyl-L-methionine + 2 Reduced [2Fe-2S] ferredoxin + 8 H+ <=> Dihydrolipoylprotein + [Fe-S] cluster scaffold protein + 2 Hydrogen sulfide + 4 Fe2+ + 2 L-Methionine + 2 5'-Deoxyadenosine + 2 Oxidized [2Fe-2S] ferredoxin (R12424, EC 2.8.1.8). Catalysed by lipoyl synthase: Desal_2806, Desal_3025.

Further reactions
* Enzyme N6-(dihydrolipoyl)lysine <=> Enzyme N6-(lipoyl)lysine. Enzyme N6-(dihydrolipoyl)lysine + NAD+ <=> Enzyme N6-(lipoyl)lysine + NADH + H+ (R07618, EC 1.8.1.4). Catalysed by dihydrolipoyl dehydrogenase: Desal_2997, Desal_3027.

Other genes on the map
* Desal_2805: lipoate-protein ligase

This pathway is Lipoic acid metabolism - Maridesulfovibrio salexigens.
KEGG pathway dsa00785
Class: Metabolism > Metabolism of cofactors and vitamins

Modules complete in this genome
* Glycine cleavage system (M00621)
* Pyruvate oxidation, pyruvate => acetyl-CoA (M00307)
* Lipoic acid biosynthesis, plants and bacteria, octanoyl-ACP => dihydrolipoyl-E2/H (M00881)
